Hexose metabolism in Calidris pygmaea

Class: Carbohydrate metabolism. Proteins placed by automatic annotation (unreviewed entries).

Member: aldose 1-epimerase (EC 5.1.3.3). Genes: ENSCPGG00000001310.1 (A0A8C3J3K5)
  alpha-D-glucose = beta-D-glucose [RHEA:10264]
  alpha-D-galactose = beta-D-galactose [RHEA:28675]
Member: hexokinase (EC 2.7.1.1); glucokinase (EC 2.7.1.2). Genes: ENSCPGG00000015153.1 (A0A8C3KCV4), ENSCPGG00000016780.1 (A0A8C3KKA3), ENSCPGG00000016834.1 (A0A8C3PSF3)
  D-glucose + ATP = D-glucose 6-phosphate + ADP + H(+) [RHEA:17825]
  a D-hexose + ATP = a D-hexose 6-phosphate + ADP + H(+) [RHEA:22740]
Member: hexokinase (EC 2.7.1.1); glucokinase (EC 2.7.1.2). Genes: ENSCPGG00000015153.1 (A0A8C3KDT3), ENSCPGG00000016780.1 (A0A8C3KIF8), ENSCPGG00000017922.1 (A0A8C3KP65)
  D-glucose + ATP = D-glucose 6-phosphate + ADP + H(+) [RHEA:17825]
  a D-hexose + ATP = a D-hexose 6-phosphate + ADP + H(+) [RHEA:22740]
  D-fructose + ATP = D-fructose 6-phosphate + ADP + H(+) [RHEA:16125]
Member: hexokinase (EC 2.7.1.1); glucokinase (EC 2.7.1.2). Genes: ENSCPGG00000001023.1 (A0A8C3J2K3)
  D-glucose + ATP = D-glucose 6-phosphate + ADP + H(+) [RHEA:17825]
  a D-hexose + ATP = a D-hexose 6-phosphate + ADP + H(+) [RHEA:22740]
  D-fructose + ATP = D-fructose 6-phosphate + ADP + H(+) [RHEA:16125]
  D-mannose + ATP = D-mannose 6-phosphate + ADP + H(+) [RHEA:11028]
